Cationic antimicrobial peptide (CAMP) resistance - Streptomyces vinaceus
KEGG pathway svn01503
Organism: Streptomyces vinaceus (Prokaryotes > Bacteria > Actinomycetota > Streptomyces)
Derived from the reference map by orthology, which does not show that the pathway is active here.
Class: Human Diseases > Drug resistance: antimicrobial

[Genes]
CP980_23320: N-acetylmuramoyl-L-alanine amidase [K01448; EC 3.5.1.28]
CP980_00565: peptidylprolyl isomerase
CP980_16850: peptidylprolyl isomerase [K03767; EC 5.2.1.8]
